Solute transport > carrier-mediated transport > DMT superfamily > glutathione transporter (CLT)
Aegilops tauschii, MapMan bin assignment (PLAZA 5.0)

Identifier: 24.2.1.3
Parent bin: Solute transport > carrier-mediated transport > DMT superfamily

Genes assigned to this bin (3):
- AET5Gv20271900
- AET3Gv21150500
- AET4Gv20647000
